Lactobacillus rogosae strain ATCC 27753 (Tjmoutinho/Lactobacillus): Glycerolipid metabolism
Organism: [Lactobacillus] rogosae
3 reactions and 3 genes.
The model file names no subsystems; reactions are grouped by the subsystem or pathway that their identifiers have in BiGG, VMH, KEGG or MetaCyc, so a group may be only a fragment of its pathway.

- ATP + Glycerol <-> ADP + H+ + Glycerol-3-phosphate in the cytosol. ATP:glycerol 3-phosphotransferase (EC 2.7.1.30), encoded by 706562_._3_._peg_._446.
- NAD + Glycerol <-> NADH + H+ + D-Glyceraldehyde in the cytosol. Glycerol:NAD+ oxidoreductase (EC 1.1.1.-, 1.1.1.1, 1.1.1.21), encoded by 706562_._3_._peg_._1208.
- NAD + 1,3-Propanediol <-> NADH + H+ + 3-Hydroxypropanal in the cytosol. propane-1,3-diol:NAD+ 1-oxidoreductase (EC 1.1.1.202), encoded by 706562_._3_._peg_._1191 or 706562_._3_._peg_._1191.

Genes: 706562_._3_._peg_._446, 706562_._3_._peg_._1208, 706562_._3_._peg_._1191